Regulon: GSMUA_Achr11G03290_001 targets
Species: Musa acuminata
Database: PlantRegMap
Method: promoter scan with the factor's binding motif, no further support

Genes with the motif in their promoter (534):
GSMUA_Achr10G04100_001, GSMUA_Achr10G04730_001, GSMUA_Achr10G05440_001, GSMUA_Achr10G06520_001, GSMUA_Achr10G06770_001, GSMUA_Achr10G06820_001, GSMUA_Achr10G07080_001, GSMUA_Achr10G07280_001, GSMUA_Achr10G07910_001, GSMUA_Achr10G07980_001, GSMUA_Achr10G08570_001, GSMUA_Achr10G08750_001, GSMUA_Achr10G08760_001, GSMUA_Achr10G09870_001, GSMUA_Achr10G09880_001, GSMUA_Achr10G10840_001, GSMUA_Achr10G11860_001, GSMUA_Achr10G12190_001, GSMUA_Achr10G12670_001, GSMUA_Achr10G13340_001, GSMUA_Achr10G13430_001, GSMUA_Achr10G13440_001, GSMUA_Achr10G13920_001, GSMUA_Achr10G14590_001, GSMUA_Achr10G15110_001,
GSMUA_Achr10G15280_001, GSMUA_Achr10G15830_001, GSMUA_Achr10G16390_001, GSMUA_Achr10G16400_001, GSMUA_Achr10G16670_001, GSMUA_Achr10G16870_001, GSMUA_Achr10G17400_001, GSMUA_Achr10G17500_001, GSMUA_Achr10G17880_001, GSMUA_Achr10G19410_001, GSMUA_Achr10G20830_001, GSMUA_Achr10G21460_001, GSMUA_Achr10G21550_001, GSMUA_Achr10G22650_001, GSMUA_Achr10G22822_001, GSMUA_Achr10G23040_001, GSMUA_Achr10G23610_001, GSMUA_Achr10G25580_001, GSMUA_Achr10G26280_001, GSMUA_Achr10G27280_001, GSMUA_Achr10G28670_001, GSMUA_Achr10G28680_001, GSMUA_Achr10G29950_001, GSMUA_Achr10G31010_001, GSMUA_Achr10G31070_001,
GSMUA_Achr11G00750_001, GSMUA_Achr11G01000_001, GSMUA_Achr11G01160_001, GSMUA_Achr11G01290_001, GSMUA_Achr11G01880_001, GSMUA_Achr11G02110_001, GSMUA_Achr11G02260_001, GSMUA_Achr11G02520_001, GSMUA_Achr11G02740_001, GSMUA_Achr11G02920_001, GSMUA_Achr11G04300_001, GSMUA_Achr11G05890_001, GSMUA_Achr11G06500_001, GSMUA_Achr11G06710_001, GSMUA_Achr11G07200_001, GSMUA_Achr11G08150_001, GSMUA_Achr11G09150_001, GSMUA_Achr11G09730_001, GSMUA_Achr11G09850_001, GSMUA_Achr11G10520_001, GSMUA_Achr11G11410_001, GSMUA_Achr11G11940_001, GSMUA_Achr11G12550_001, GSMUA_Achr11G12611_001, GSMUA_Achr11G12980_001,
GSMUA_Achr11G13710_001, GSMUA_Achr11G13740_001, GSMUA_Achr11G14180_001, GSMUA_Achr11G15920_001, GSMUA_Achr11G15950_001, GSMUA_Achr11G17680_001, GSMUA_Achr11G18250_001, GSMUA_Achr11G18390_001, GSMUA_Achr11G18780_001, GSMUA_Achr11G19040_001, GSMUA_Achr11G19452_001, GSMUA_Achr11G19940_001, GSMUA_Achr11G22850_001, GSMUA_Achr11G23010_001, GSMUA_Achr11G23220_001, GSMUA_Achr11G23280_001, GSMUA_Achr11G26710_001, GSMUA_Achr1G00160_001, GSMUA_Achr1G01460_001, GSMUA_Achr1G01510_001, GSMUA_Achr1G01520_001, GSMUA_Achr1G02220_001, GSMUA_Achr1G02420_001, GSMUA_Achr1G02720_001, GSMUA_Achr1G03130_001,
GSMUA_Achr1G04160_001, GSMUA_Achr1G04790_001, GSMUA_Achr1G04840_001, GSMUA_Achr1G07370_001, GSMUA_Achr1G07380_001, GSMUA_Achr1G07810_001, GSMUA_Achr1G11180_001, GSMUA_Achr1G11310_001, GSMUA_Achr1G12110_001, GSMUA_Achr1G12500_001, GSMUA_Achr1G12510_001, GSMUA_Achr1G12520_001, GSMUA_Achr1G12590_001, GSMUA_Achr1G12910_001, GSMUA_Achr1G12950_001, GSMUA_Achr1G13640_001, GSMUA_Achr1G13650_001, GSMUA_Achr1G14240_001, GSMUA_Achr1G14940_001, GSMUA_Achr1G14970_001, GSMUA_Achr1G15410_001, GSMUA_Achr1G15500_001, GSMUA_Achr1G16340_001, GSMUA_Achr1G16650_001, GSMUA_Achr1G19290_001,
GSMUA_Achr1G20020_001, GSMUA_Achr1G20030_001, GSMUA_Achr1G20070_001, GSMUA_Achr1G20550_001, GSMUA_Achr1G21060_001, GSMUA_Achr1G21760_001, GSMUA_Achr1G22250_001, GSMUA_Achr1G23230_001, GSMUA_Achr1G23460_001, GSMUA_Achr1G23810_001, GSMUA_Achr1G24480_001, GSMUA_Achr1G25160_001, GSMUA_Achr1G25500_001, GSMUA_Achr1G25830_001, GSMUA_Achr1G26000_001, GSMUA_Achr1G26300_001, GSMUA_Achr1G27030_001, GSMUA_Achr1G27070_001, GSMUA_Achr1G27360_001, GSMUA_Achr1G28260_001, GSMUA_Achr2G01640_001, GSMUA_Achr2G02160_001, GSMUA_Achr2G02700_001, GSMUA_Achr2G04670_001, GSMUA_Achr2G05220_001,
GSMUA_Achr2G06670_001, GSMUA_Achr2G08480_001, GSMUA_Achr2G08730_001, GSMUA_Achr2G09030_001, GSMUA_Achr2G09150_001, GSMUA_Achr2G09230_001, GSMUA_Achr2G09640_001, GSMUA_Achr2G09960_001, GSMUA_Achr2G10420_001, GSMUA_Achr2G10630_001, GSMUA_Achr2G10950_001, GSMUA_Achr2G11330_001, GSMUA_Achr2G13320_001, GSMUA_Achr2G14520_001, GSMUA_Achr2G15280_001, GSMUA_Achr2G16970_001, GSMUA_Achr2G17160_001, GSMUA_Achr2G17790_001, GSMUA_Achr2G18080_001, GSMUA_Achr2G18450_001, GSMUA_Achr2G18920_001, GSMUA_Achr2G19240_001, GSMUA_Achr2G19440_001, GSMUA_Achr2G19720_001, GSMUA_Achr2G19810_001,
GSMUA_Achr2G21170_001, GSMUA_Achr2G21400_001, GSMUA_Achr2G22810_001, GSMUA_Achr2G23020_001, GSMUA_Achr2G23030_001, GSMUA_Achr3G00170_001, GSMUA_Achr3G00760_001, GSMUA_Achr3G01100_001, GSMUA_Achr3G02390_001, GSMUA_Achr3G02790_001, GSMUA_Achr3G04400_001, GSMUA_Achr3G05080_001, GSMUA_Achr3G05920_001, GSMUA_Achr3G07710_001, GSMUA_Achr3G08400_001, GSMUA_Achr3G09010_001, GSMUA_Achr3G09600_001, GSMUA_Achr3G10280_001, GSMUA_Achr3G10830_001, GSMUA_Achr3G10890_001, GSMUA_Achr3G12930_001, GSMUA_Achr3G13660_001, GSMUA_Achr3G13780_001, GSMUA_Achr3G13800_001, GSMUA_Achr3G14730_001,
GSMUA_Achr3G15830_001, GSMUA_Achr3G16030_001, GSMUA_Achr3G17220_001, GSMUA_Achr3G18540_001, GSMUA_Achr3G20290_001, GSMUA_Achr3G22900_001, GSMUA_Achr3G23000_001, GSMUA_Achr3G23670_001, GSMUA_Achr3G24080_001, GSMUA_Achr3G24510_001, GSMUA_Achr3G25040_001, GSMUA_Achr3G25150_001, GSMUA_Achr3G25300_001, GSMUA_Achr3G25930_001, GSMUA_Achr3G26250_001, GSMUA_Achr3G27690_001, GSMUA_Achr3G27700_001, GSMUA_Achr3G27770_001, GSMUA_Achr3G28060_001, GSMUA_Achr3G28160_001, GSMUA_Achr3G28430_001, GSMUA_Achr3G28890_001, GSMUA_Achr4G02060_001, GSMUA_Achr4G02650_001, GSMUA_Achr4G05050_001,
GSMUA_Achr4G05250_001, GSMUA_Achr4G05570_001, GSMUA_Achr4G07230_001, GSMUA_Achr4G08010_001, GSMUA_Achr4G09090_001, GSMUA_Achr4G09310_001, GSMUA_Achr4G10020_001, GSMUA_Achr4G10050_001, GSMUA_Achr4G10080_001, GSMUA_Achr4G10250_001, GSMUA_Achr4G10460_001, GSMUA_Achr4G11030_001, GSMUA_Achr4G11040_001, GSMUA_Achr4G12250_001, GSMUA_Achr4G12720_001, GSMUA_Achr4G13500_001, GSMUA_Achr4G15590_001, GSMUA_Achr4G15600_001, GSMUA_Achr4G15960_001, GSMUA_Achr4G17190_001, GSMUA_Achr4G20030_001, GSMUA_Achr4G20170_001, GSMUA_Achr4G20400_001, GSMUA_Achr4G20600_001, GSMUA_Achr4G20650_001,
GSMUA_Achr4G20680_001, GSMUA_Achr4G21280_001, GSMUA_Achr4G21490_001, GSMUA_Achr4G21930_001, GSMUA_Achr4G22220_001, GSMUA_Achr4G22280_001, GSMUA_Achr4G22700_001, GSMUA_Achr4G24160_001, GSMUA_Achr4G25870_001, GSMUA_Achr4G25900_001, GSMUA_Achr4G26450_001, GSMUA_Achr4G26580_001, GSMUA_Achr4G27000_001, GSMUA_Achr4G27510_001, GSMUA_Achr4G27950_001, GSMUA_Achr4G27980_001, GSMUA_Achr4G28260_001, GSMUA_Achr4G28580_001, GSMUA_Achr4G28660_001, GSMUA_Achr4G29422_001, GSMUA_Achr4G29640_001, GSMUA_Achr4G29830_001, GSMUA_Achr4G30490_001, GSMUA_Achr4G32160_001, GSMUA_Achr4G32200_001,
GSMUA_Achr4G32350_001, GSMUA_Achr4G33410_001, GSMUA_Achr5G00890_001, GSMUA_Achr5G01880_001, GSMUA_Achr5G03050_001, GSMUA_Achr5G03700_001, GSMUA_Achr5G03790_001, GSMUA_Achr5G04820_001, GSMUA_Achr5G05270_001, GSMUA_Achr5G06000_001, GSMUA_Achr5G06100_001, GSMUA_Achr5G06970_001, GSMUA_Achr5G08470_001, GSMUA_Achr5G10920_001, GSMUA_Achr5G10940_001, GSMUA_Achr5G11260_001, GSMUA_Achr5G11562_001, GSMUA_Achr5G11620_001, GSMUA_Achr5G11630_001, GSMUA_Achr5G12480_001, GSMUA_Achr5G12710_001, GSMUA_Achr5G13723_001, GSMUA_Achr5G13724_001, GSMUA_Achr5G14660_001, GSMUA_Achr5G15660_001,
GSMUA_Achr5G15670_001, GSMUA_Achr5G16990_001, GSMUA_Achr5G17180_001, GSMUA_Achr5G17440_001, GSMUA_Achr5G17610_001, GSMUA_Achr5G17930_001, GSMUA_Achr5G18380_001, GSMUA_Achr5G19040_001, GSMUA_Achr5G19480_001, GSMUA_Achr5G19960_001, GSMUA_Achr5G21030_001, GSMUA_Achr5G21250_001, GSMUA_Achr5G21630_001, GSMUA_Achr5G21690_001, GSMUA_Achr5G22780_001, GSMUA_Achr5G22860_001, GSMUA_Achr5G22870_001, GSMUA_Achr5G23740_001, GSMUA_Achr5G24250_001, GSMUA_Achr5G26340_001, GSMUA_Achr5G26840_001, GSMUA_Achr5G27300_001, GSMUA_Achr5G27350_001, GSMUA_Achr5G27360_001, GSMUA_Achr5G27700_001,
GSMUA_Achr5G27740_001, GSMUA_Achr5G28790_001, GSMUA_Achr5G29140_001, GSMUA_Achr6G01040_001, GSMUA_Achr6G02630_001, GSMUA_Achr6G02790_001, GSMUA_Achr6G03400_001, GSMUA_Achr6G03740_001, GSMUA_Achr6G04900_001, GSMUA_Achr6G05970_001, GSMUA_Achr6G07200_001, GSMUA_Achr6G07300_001, GSMUA_Achr6G07660_001, GSMUA_Achr6G08110_001, GSMUA_Achr6G08360_001, GSMUA_Achr6G09060_001, GSMUA_Achr6G09750_001, GSMUA_Achr6G09960_001, GSMUA_Achr6G10980_001, GSMUA_Achr6G11010_001, GSMUA_Achr6G11050_001, GSMUA_Achr6G11540_001, GSMUA_Achr6G11550_001, GSMUA_Achr6G11730_001, GSMUA_Achr6G13890_001,
GSMUA_Achr6G13900_001, GSMUA_Achr6G15810_001, GSMUA_Achr6G15820_001, GSMUA_Achr6G16220_001, GSMUA_Achr6G16270_001, GSMUA_Achr6G17740_001, GSMUA_Achr6G18190_001, GSMUA_Achr6G18592_001, GSMUA_Achr6G18620_001, GSMUA_Achr6G19740_001, GSMUA_Achr6G20230_001, GSMUA_Achr6G20850_001, GSMUA_Achr6G20980_001, GSMUA_Achr6G21410_001, GSMUA_Achr6G21480_001, GSMUA_Achr6G21540_001, GSMUA_Achr6G21590_001, GSMUA_Achr6G21620_001, GSMUA_Achr6G26970_001, GSMUA_Achr6G27030_001, GSMUA_Achr6G27540_001, GSMUA_Achr6G29280_001, GSMUA_Achr6G29390_001, GSMUA_Achr6G29830_001, GSMUA_Achr6G30020_001,
GSMUA_Achr6G30490_001, GSMUA_Achr6G30660_001, GSMUA_Achr6G31580_001, GSMUA_Achr6G32510_001, GSMUA_Achr6G35240_001, GSMUA_Achr6G36470_001, GSMUA_Achr6G36750_001, GSMUA_Achr7G00802_001, GSMUA_Achr7G01640_001, GSMUA_Achr7G01760_001, GSMUA_Achr7G03930_001, GSMUA_Achr7G05170_001, GSMUA_Achr7G05500_001, GSMUA_Achr7G05560_001, GSMUA_Achr7G06560_001, GSMUA_Achr7G07390_001, GSMUA_Achr7G07990_001, GSMUA_Achr7G08510_001, GSMUA_Achr7G08670_001, GSMUA_Achr7G08980_001, GSMUA_Achr7G09630_001, GSMUA_Achr7G10260_001, GSMUA_Achr7G10570_001, GSMUA_Achr7G12560_001, GSMUA_Achr7G12760_001,
GSMUA_Achr7G14750_001, GSMUA_Achr7G15140_001, GSMUA_Achr7G16550_001, GSMUA_Achr7G17000_001, GSMUA_Achr7G17690_001, GSMUA_Achr7G18910_001, GSMUA_Achr7G20220_001, GSMUA_Achr7G21920_001, GSMUA_Achr7G22530_001, GSMUA_Achr7G22860_001, GSMUA_Achr7G23580_001, GSMUA_Achr7G23700_001, GSMUA_Achr7G24800_001, GSMUA_Achr7G24840_001, GSMUA_Achr7G26000_001, GSMUA_Achr7G27600_001, GSMUA_Achr8G02110_001, GSMUA_Achr8G03020_001, GSMUA_Achr8G03600_001, GSMUA_Achr8G05790_001, GSMUA_Achr8G05900_001, GSMUA_Achr8G05930_001, GSMUA_Achr8G06360_001, GSMUA_Achr8G06960_001, GSMUA_Achr8G06970_001,
GSMUA_Achr8G07450_001, GSMUA_Achr8G07910_001, GSMUA_Achr8G09060_001, GSMUA_Achr8G09080_001, GSMUA_Achr8G11120_001, GSMUA_Achr8G11190_001, GSMUA_Achr8G11450_001, GSMUA_Achr8G11540_001, GSMUA_Achr8G11770_001, GSMUA_Achr8G12000_001, GSMUA_Achr8G12230_001, GSMUA_Achr8G12470_001, GSMUA_Achr8G12780_001, GSMUA_Achr8G15270_001, GSMUA_Achr8G16320_001, GSMUA_Achr8G17400_001, GSMUA_Achr8G17610_001, GSMUA_Achr8G18690_001, GSMUA_Achr8G19860_001, GSMUA_Achr8G19920_001, GSMUA_Achr8G21430_001, GSMUA_Achr8G21570_001, GSMUA_Achr8G21720_001, GSMUA_Achr8G22950_001, GSMUA_Achr8G24500_001,
GSMUA_Achr8G27410_001, GSMUA_Achr8G27450_001, GSMUA_Achr8G28200_001, GSMUA_Achr8G28210_001, GSMUA_Achr8G28780_001, GSMUA_Achr8G29400_001, GSMUA_Achr8G29530_001, GSMUA_Achr8G30730_001, GSMUA_Achr8G31150_001, GSMUA_Achr8G32390_001, GSMUA_Achr8G32750_001, GSMUA_Achr8G32810_001, GSMUA_Achr8G32930_001, GSMUA_Achr8G33530_001, GSMUA_Achr8G34490_001, GSMUA_Achr9G00470_001, GSMUA_Achr9G00570_001, GSMUA_Achr9G01180_001, GSMUA_Achr9G01600_001, GSMUA_Achr9G02562_001, GSMUA_Achr9G04470_001, GSMUA_Achr9G04770_001, GSMUA_Achr9G06830_001, GSMUA_Achr9G07300_001, GSMUA_Achr9G08210_001,
GSMUA_Achr9G08300_001, GSMUA_Achr9G08980_001, GSMUA_Achr9G09730_001, GSMUA_Achr9G10150_001, GSMUA_Achr9G10920_001, GSMUA_Achr9G11150_001, GSMUA_Achr9G11360_001, GSMUA_Achr9G12700_001, GSMUA_Achr9G14700_001, GSMUA_Achr9G14980_001, GSMUA_Achr9G15060_001, GSMUA_Achr9G15770_001, GSMUA_Achr9G16280_001, GSMUA_Achr9G16540_001, GSMUA_Achr9G16720_001, GSMUA_Achr9G16870_001, GSMUA_Achr9G17910_001, GSMUA_Achr9G21790_001, GSMUA_Achr9G22220_001, GSMUA_Achr9G22530_001, GSMUA_Achr9G23310_001, GSMUA_Achr9G24520_001, GSMUA_Achr9G25330_001, GSMUA_Achr9G26040_001, GSMUA_Achr9G28190_001,
GSMUA_Achr9G28320_001, GSMUA_Achr9G28500_001, GSMUA_Achr9G30480_001, GSMUA_Achr9G30650_001, GSMUA_Achr9G30680_001, GSMUA_AchrUn_randomG00730_001, GSMUA_AchrUn_randomG00790_001, GSMUA_AchrUn_randomG01350_001, GSMUA_AchrUn_randomG04480_001, GSMUA_AchrUn_randomG04530_001, GSMUA_AchrUn_randomG04990_001, GSMUA_AchrUn_randomG05250_001, GSMUA_AchrUn_randomG05900_001, GSMUA_AchrUn_randomG06560_001, GSMUA_AchrUn_randomG10490_001, GSMUA_AchrUn_randomG10530_001, GSMUA_AchrUn_randomG11340_001, GSMUA_AchrUn_randomG12010_001, GSMUA_AchrUn_randomG13420_001, GSMUA_AchrUn_randomG13600_001, GSMUA_AchrUn_randomG13970_001, GSMUA_AchrUn_randomG14212_001, GSMUA_AchrUn_randomG15590_001, GSMUA_AchrUn_randomG15850_001, GSMUA_AchrUn_randomG15860_001,
GSMUA_AchrUn_randomG16750_001, GSMUA_AchrUn_randomG18990_001, GSMUA_AchrUn_randomG22170_001, GSMUA_AchrUn_randomG24430_001, GSMUA_AchrUn_randomG24850_001, GSMUA_AchrUn_randomG25760_001, GSMUA_AchrUn_randomG25764_001, GSMUA_AchrUn_randomG25765_001, GSMUA_AchrUn_randomG27720_001
